Pentose phosphate pathway in Lentilactobacillus farraginis DSM 18382 = JCM 14108

Class: Carbohydrate degradation. Proteins placed by automatic annotation (unreviewed entries).

Sub-pathway: D-ribose 5-phosphate from D-ribulose 5-phosphate (non-oxidative stage)
Step 1 of 1: ribose-5-phosphate isomerase (EC 5.3.1.6). Genes: rpiA (FD41_GL002156, X0PJ70), rpiA (FD41_GL001184, A0A0R1W1V5)
  aldehydo-D-ribose 5-phosphate = D-ribulose 5-phosphate [RHEA:14657]

Sub-pathway: D-ribulose 5-phosphate from D-glucose 6-phosphate (oxidative stage)
Step 1 of 3: glucose-6-phosphate dehydrogenase (NADP(+)) (EC 1.1.1.49); glucose-6-phosphate dehydrogenase [NAD(P)(+)] (EC 1.1.1.363). Genes: zwf (FD41_GL000504, A0A0R1VSR7)
  D-glucose 6-phosphate + NADP(+) = 6-phospho-D-glucono-1,5-lactone + NADPH + H(+) [RHEA:15841]
Step 3 of 3: phosphogluconate dehydrogenase (NADP(+)-dependent, decarboxylating) (EC 1.1.1.44). Genes: FD41_GL000503 (A0A0R1VMG0)
  6-phospho-D-gluconate + NADP(+) = D-ribulose 5-phosphate + CO2 + NADPH [RHEA:10116]
